MapMan bin: RNA processing > organelle machinery > RNA modification > tRNA modification
Species: Digitaria exilis
Database: MapMan bin assignment (PLAZA 5.0)
Identifier: 16.11.3.1
Parent bin: RNA processing > organelle machinery > RNA modification
Child terms with annotated genes: RNA processing > organelle machinery > RNA modification > tRNA modification > MnmA pathway (2); RNA processing > organelle machinery > RNA modification > tRNA modification > GTPase (TrmE) (2)

RNA processing > organelle machinery > RNA modification > tRNA modification > MnmA pathway (2):
- Dexi9A01G0045560
- Dexi9B01G0044860

RNA processing > organelle machinery > RNA modification > tRNA modification > GTPase (TrmE) (2):
Dexi6A01G0012910 Dexi6B01G0011100
